S-adenosylmethioninamine biosynthesis in Pseudodesulfovibrio mercurii

Class: Amine and polyamine biosynthesis. Proteins placed by automatic annotation (unreviewed entries).

Sub-pathway: S-adenosylmethioninamine from S-adenosyl-L-methionine
Step 1 of 1: adenosylmethionine decarboxylase (EC 4.1.1.50). Genes: speH (DND132_2532, F0JCQ5)
  S-adenosyl-L-methionine + H(+) = S-adenosyl 3-(methylsulfanyl)propylamine + CO2 [RHEA:15981]
